Organism: Solanum tuberosum
Source: MapMan bin assignment (PLAZA 5.0)

Plant sterol pathway (16):
LOC102589505, LOC102595277, PGSC0003DMG400027684, PGSC0003DMG400005931, LOC102596628, LOC102581211, LOC102584296, PGSC0003DMG402026400, LOC102601151, PGSC0003DMG400043233, LOC102581721, LOC102604696, LOC102589166, LOC102587419, LOC102602151, LOC102603067

C4-demethylation complex (8):
- LOC102602168 (methylsterol monooxygenase 2-2)
- LOC102605717 (methylsterol monooxygenase 1-1)
- LOC102599846 (ergosterol biosynthetic protein 28)
- LOC102598251 (3beta-hydroxysteroid-dehydrogenase/decarboxylase)
- LOC102589817 (methylsterol monooxygenase 2-2-like)
- LOC102606141 (methylsterol monooxygenase 1-1-like)
- PGSC0003DMG400033099
- LOC102591367 (short-chain type dehydrogenase/reductase-like)

Glycosylation (1):
- LOC102588250 (sterol 3-beta-glucosyltransferase UGT80A2)

Esterification (9):
LOC102596911, LOC107057688, LOC107062272, PGSC0003DMG400013276, PGSC0003DMG400013277, PGSC0003DMG400013347, PGSC0003DMG400022199, PGSC0003DMG401013278, PGSC0003DMG401024284

MapMan bin: Lipid metabolism > phytosterol biosynthesis
Identifier: 5.5
Parent bin: Lipid metabolism
Child terms with annotated genes: Lipid metabolism > phytosterol biosynthesis > plant sterol pathway (16); Lipid metabolism > phytosterol biosynthesis > phytosterol C4-demethylation complex (8); Lipid metabolism > phytosterol biosynthesis > phytosterol glycosylation (1); Lipid metabolism > phytosterol biosynthesis > phytosterol esterification (9)
